Organism: Actinomycetospora succinea. Proteins placed by automatic annotation (unreviewed entries).

Sub-pathway: ppGpp from GTP
Step 1 of 2: GTP diphosphokinase (EC 2.7.6.5). Genes: EV188_11377 (A0A4R6UL33)
  GTP + ATP = guanosine 3'-diphosphate 5'-triphosphate + AMP [RHEA:22088]

Pathway: ppGpp biosynthesis (purine metabolism) in Actinomycetospora succinea.
